Vitamins and Cofactor Biosynthesis in Bacillus selenitireducens MLS10
Subsystem of EMBL GEMs Bacillus selenitireducens MLS10, a genome-scale metabolic model of Bacillus selenitireducens MLS10. It holds 9 reactions and 7 genes.
The model file names no subsystems; reactions are grouped by the subsystem or pathway that their identifiers have in BiGG, VMH, KEGG or MetaCyc, so a group may be only a fragment of its pathway.

1. Acyl Carrier Protein Synthase (ACPS), EC 3.6.1.-
   CoA + H2O -> 2 H+ + Pantetheine 4'-phosphate + Adenosine 3',5'-bisphosphate  (cytosol)
   Genes: WP_013173354.1

2. Futalosine synthase (FUTS)
   Chorismate + H+ + IMP + Phosphoenolpyruvate -> CO2 + 2 Phosphate + Pyruvate + Futalosine  (cytosol)
   Genes: WP_013173059.1

3. Futalosine hydrolase (FUTH), EC 3.2.2.26
   H2O + Futalosine -> Hypoxanthine + De-hypoxanthine futalosine  (cytosol)

4. Dehypoxanthinylfutalosine cyclase (DHXFUTC)
   2 S-Adenosyl-L-methionine + 2 Flavodoxin reduced + De-hypoxanthine futalosine -> 2 5'-Deoxyadenosine + 2 Flavodoxin semi oxidized + 2 L-Methionine + Cyclic de-hypoxanthine futalosine  (cytosol)
   Genes: WP_013172303.1 or WP_041581788.1

5. 1,4-dihydroxy-6-naphthoate synthase (DHNAS)
   Cyclic de-hypoxanthine futalosine -> 1,4-Dihydroxy-2-naphthoate + D-Glyceraldehyde  (cytosol)
   Genes: WP_013171446.1

6. Hydroxymethylpyrimidine kinase (CTP) (HMPK2)
   4-Amino-5-hydroxymethyl-2-methylpyrimidine + CTP -> 4-Amino-2-methyl-5-phosphomethylpyrimidine + CDP + H+  (cytosol)
   Genes: WP_013171987.1

7. Hydroxymethylpyrimidine kinase (UTP) (HMPK3)
   4-Amino-5-hydroxymethyl-2-methylpyrimidine + UTP -> 4-Amino-2-methyl-5-phosphomethylpyrimidine + H+ + UDP  (cytosol)
   Genes: WP_013171987.1

8. Hydroxymethylpyrimidine kinase (GTP) (HMPK4)
   4-Amino-5-hydroxymethyl-2-methylpyrimidine + GTP -> 4-Amino-2-methyl-5-phosphomethylpyrimidine + GDP + H+  (cytosol)
   Genes: WP_013171987.1

9. Phosphopantothenate-cysteine ligase (PPNCL), EC 6.3.2.5
   D-4'-Phosphopantothenate + CTP + L-Cysteine -> N-((R)-4-Phosphopantothenoyl)-L-cysteine + CDP + H+ + Phosphate  (cytosol)
   Genes: WP_013172622.1